Aeromonas_bestiarum_S12_bc12__testmultiplegenomes_RAST_fbamodel_SEED_model (TheMEMOLab/SalmonMicrobialGenomeAtlas_SMGA): Lysine biosynthesis
Organism: Aeromonas bestiarum
12 reactions and 10 genes.
The model file names no subsystems; reactions are grouped by the subsystem or pathway that their identifiers have in BiGG, VMH, KEGG or MetaCyc, so a group may be only a fragment of its pathway.

1. rxn03012, EC 3.5.99.-
   L-2-Amino-6-oxopimelate → H2O + H+ + tetrahydrodipicolinate  (cytosol_0)
   Genes: unknown gene

2. Succinyl CoA 2 3 4 5 tetrahydropyridine 2 6 dicarboxylate N succinyltransferase, EC 2.3.1.117
   H2O + Succinyl-CoA + tetrahydrodipicolinate → CoA + N-Succinyl-L-2-amino-6-oxopimelate  (cytosol_0)
   Genes: Aeromonas_bestiarum_S12_bc12__testmultiplegenomes.RAST.CDS.3242 or Aeromonas_bestiarum_S12_bc12__testmultiplegenomes.RAST.CDS.4559

3. N Succinyl L 2 6 diaminoheptanedioate 2 oxoglutarate amino transferase, EC 2.6.1.17
   N-Succinyl-L-2-amino-6-oxopimelate + L-Glutamate → 2-Oxoglutarate + N-Succinyl-L-2,6-diaminopimelate  (cytosol_0)
   Genes: unknown gene

4. N-Succinyl-LL-2,6-diaminoheptanedioate amidohydrolase, EC 3.5.1.18
   H2O + N-Succinyl-L-2,6-diaminopimelate ⇌ Succinate + LL-2,6-Diaminopimelate  (cytosol_0)
   Genes: Aeromonas_bestiarum_S12_bc12__testmultiplegenomes.RAST.CDS.2868

5. LL-2,6-Diaminoheptanedioate 2-epimerase, EC 5.1.1.7
   LL-2,6-Diaminopimelate ⇌ meso-2,6-Diaminopimelate  (cytosol_0)
   Genes: Aeromonas_bestiarum_S12_bc12__testmultiplegenomes.RAST.CDS.4025

6. UDP N acetylmuramoyl L alanyl D glutamate L meso 2 6 diaminoheptanedioate gamma ligase ADP forming, EC 6.3.2.13
   ATP + meso-2,6-Diaminopimelate + UDP-N-acetylmuramoyl-L-alanyl-D-glutamate → ADP + Phosphate + H+ + UDP-N-acetylmuramoyl-L-alanyl-D-gamma-glutamyl-meso-2-6-diaminopimelate  (cytosol_0)
   Genes: Aeromonas_bestiarum_S12_bc12__testmultiplegenomes.RAST.CDS.365

7. UDP N acetylmuramoyl L alanyl D glutamyl meso 2 6 diaminoheptanedioate D alanyl D alanine ligaseADP forming, EC 6.3.2.10, 6.3.2.15
   ATP + Ala-Ala + UDP-N-acetylmuramoyl-L-alanyl-D-gamma-glutamyl-meso-2-6-diaminopimelate → ADP + Phosphate + H+ + UDP-N-acetylmuramoyl-L-alanyl-D-glutamyl-6-carboxy-L-lysyl-D-alanyl- D-alanine  (cytosol_0)
   Genes: Aeromonas_bestiarum_S12_bc12__testmultiplegenomes.RAST.CDS.366

8. meso 2 6 diaminoheptanedioate carboxy lyase L lysine forming, EC 4.1.1.20
   H+ + meso-2,6-Diaminopimelate → CO2 + L-Lysine  (cytosol_0)
   Genes: Aeromonas_bestiarum_S12_bc12__testmultiplegenomes.RAST.CDS.4026

9. 2,3,4,5-Tetrahydrodipicolinate:NADP+ oxidoreductase, EC 1.3.1.26
   NADP + tetrahydrodipicolinate ⇌ NADPH + H+ + Dihydrodipicolinate  (cytosol_0)
   Genes: Aeromonas_bestiarum_S12_bc12__testmultiplegenomes.RAST.CDS.1591

10. 2,3,4,5-tetrahydrodipicolinate:NADP+ 4-oxidoreductase
   H2O + NADP + tetrahydrodipicolinate ⇌ NADPH + H+ + (2S,4S)-4-Hydroxy-2,3,4,5-tetrahydrodipicolinate  (cytosol_0)
   Genes: Aeromonas_bestiarum_S12_bc12__testmultiplegenomes.RAST.CDS.1591

11. L-aspartate-4-semialdehyde hydro-lyase [adding pyruvate and cyclizing; (2S,4S)-4-hydroxy-2,3,4,5-tetrahydrodipicolinate-forming], EC 4.3.3.7
   Pyruvate + L-Aspartate4-semialdehyde ⇌ H2O + H+ + (2S,4S)-4-Hydroxy-2,3,4,5-tetrahydrodipicolinate  (cytosol_0)
   Genes: Aeromonas_bestiarum_S12_bc12__testmultiplegenomes.RAST.CDS.3565 or Aeromonas_bestiarum_S12_bc12__testmultiplegenomes.RAST.CDS.457

12. 2,3,4,5-tetrahydrodipicolinate:NAD+ 4-oxidoreductase, EC 1.17.1.8
   H2O + NAD + tetrahydrodipicolinate ⇌ NADH + H+ + (2S,4S)-4-Hydroxy-2,3,4,5-tetrahydrodipicolinate  (cytosol_0)
   Genes: Aeromonas_bestiarum_S12_bc12__testmultiplegenomes.RAST.CDS.1591